Adenosylcobalamin biosynthesis in Kineobactrum sediminis

Class: Cofactor biosynthesis. Proteins placed by automatic annotation (unreviewed entries).

Sub-pathway: adenosylcobalamin from cob(II)yrinate a,c-diamide
Step 2 of 7: corrinoid adenosyltransferase (EC 2.5.1.17). Genes: cobO (CWI75_06385, A0A2N5Y3U9)
  2 cob(II)alamin + reduced [electron-transfer flavoprotein] + 2 ATP = 2 adenosylcob(III)alamin + 2 triphosphate + oxidized [electron-transfer flavoprotein] + 3 H(+) [RHEA:28671]
  2 cob(II)yrinate a,c diamide + reduced [electron-transfer flavoprotein] + 2 ATP = 2 adenosylcob(III)yrinate a,c-diamide + 2 triphosphate + oxidized [electron-transfer flavoprotein] + 3 H(+) [RHEA:11528]

Sub-pathway: precorrin-2 from uroporphyrinogen III
Step 1 of 1: uroporphyrinogen-III C-methyltransferase (EC 2.1.1.107); precorrin-2 dehydrogenase (EC 1.3.1.76); sirohydrochlorin ferrochelatase (EC 4.99.1.4). Genes: cobA (CWI75_09740, A0A2N5Y368)
  uroporphyrinogen III + 2 S-adenosyl-L-methionine = precorrin-2 + 2 S-adenosyl-L-homocysteine + H(+) [RHEA:32459]
  precorrin-2 + NAD(+) = sirohydrochlorin + NADH + 2 H(+) [RHEA:15613]
  siroheme + 2 H(+) = sirohydrochlorin + Fe(2+) [RHEA:24360]
